Organism: Chloroflexus aurantiacus J-10-fl. Proteins placed by automatic annotation (unreviewed entries).

Sub-pathway: L-serine from 3-phospho-D-glycerate
Step 1 of 3: phosphoglycerate dehydrogenase (EC 1.1.1.95); 2-oxoglutarate reductase (EC 1.1.1.399). Genes: Caur_0280 (A9WCW3)
  (2R)-3-phosphoglycerate + NAD(+) = 3-phosphooxypyruvate + NADH + H(+) [RHEA:12641]
  (R)-2-hydroxyglutarate + NAD(+) = 2-oxoglutarate + NADH + H(+) [RHEA:49612]
Step 2 of 3: phosphoserine transaminase (EC 2.6.1.52). Genes: serC (Caur_0993, A9WHV7)
  O-phospho-L-serine + 2-oxoglutarate = 3-phosphooxypyruvate + L-glutamate [RHEA:14329]
  4-(phosphooxy)-L-threonine + 2-oxoglutarate = (R)-3-hydroxy-2-oxo-4-phosphooxybutanoate + L-glutamate [RHEA:16573]

Pathway: L-serine biosynthesis (amino-acid biosynthesis) in Chloroflexus aurantiacus J-10-fl.
